Organism: Musa acuminata
Source: MapMan bin assignment (PLAZA 5.0)

Channel component (7):
Ma04_g21480, Ma05_g23140, Ma05_g11910, Ma04_g14610, Ma03_g26940, Ma08_g11080, Ma02_g01940

Regulator component MICU (2):
Ma06_g23150, Ma08_g24950

MapMan bin: Solute transport > channels > MCU calcium uniporter complex
Identifier: 24.3.15
Parent bin: Solute transport > channels
Child terms with annotated genes: Solute transport > channels > MCU calcium uniporter complex > channel component MCU (7); Solute transport > channels > MCU calcium uniporter complex > regulator component MICU (2)
